One subsystem of ecModel_batch (Yeast-Species-GEMs, ec_Lachancea_fermentati_GEM), a genome-scale metabolic model of Lachancea fermentati: 81 reactions and 29 genes.

1. ATPase, cytosolic, EC 3.6.1.5, 3.6.3.6
   ATP [cytoplasm] + H2O [cytoplasm] => ADP [cytoplasm] + H+ [extracellular] + phosphate [cytoplasm]
   Genes: YND1

2. carbamoyl-phosphate synthase (glutamine-hydrolysing), EC 2.1.3.2, 6.3.5.5
   2 ATP + bicarbonate + H2O + L-glutamine => 2 ADP + carbamoyl phosphate + 2 H+ + L-glutamate + phosphate  (cytoplasm)
   Genes: URA2 and CPA2 and CPA1

3. aspartate carbamoyltransferase, EC 2.1.3.2, 6.3.5.5
   carbamoyl phosphate + L-aspartate => H+ + N-carbamoyl-L-aspartate + phosphate  (cytoplasm)
   Genes: URA2

4. dihydroorotase (reversible), EC 3.5.2.3
   H+ + N-carbamoyl-L-aspartate => (S)-dihydroorotate + H2O  (cytoplasm)
   Genes: URA4

5. dihydroorotase, EC 3.5.2.3
   (S)-dihydroorotate + H2O => H+ + N-carbamoyl-L-aspartate  (cytoplasm)
   Genes: URA4

6. dihydoorotic acid dehydrogenase (No1)
   (S)-dihydroorotate + fumarate + 3.268e-05 prot_A0A1G4ME21 => orotate + succinate  (cytoplasm)
   Genes: URA1

7. orotate phosphoribosyltransferase (reversible), EC 2.4.2.10
   orotate + PRPP => diphosphate + orotidine 5'-(dihydrogen phosphate)  (cytoplasm)
   Genes: URA5 or URA10

8. orotate phosphoribosyltransferase, EC 2.4.2.10
   diphosphate + orotidine 5'-(dihydrogen phosphate) => orotate + PRPP  (cytoplasm)
   Genes: URA5 or URA10

9. uracil phosphoribosyltransferase, EC 2.4.2.9
   PRPP + uracil => diphosphate + UMP  (cytoplasm)
   Genes: FUR1

10. UMP kinase (No1)
   ATP + UMP + 1.2801e-06 prot_A0A1G4MAF6 => ADP + UDP  (cytoplasm)
   Genes: URA6

11. orotidine-5'-phosphate decarboxylase (No1)
   H+ + orotidine 5'-(dihydrogen phosphate) + 4.8733e-07 prot_A0A1G4MFQ0 => CO2 + UMP  (cytoplasm)
   Genes: URA3

12. cytosine deaminase, EC 3.5.4.1
   cytosine + H+ + H2O => ammonium + uracil  (cytoplasm)
   Genes: FCY1

13. nucleoside diphosphatase, EC 3.6.1.5
   ADP + H2O => AMP + H+ + phosphate  (cytoplasm)
   Genes: YND1

14. nucleoside diphosphatase, EC 3.6.1.5
   GDP + H2O => GMP + H+ + phosphate  (cytoplasm)
   Genes: YND1

15. nucleoside diphosphatase, EC 3.6.1.5
   H2O + UDP => H+ + phosphate + UMP  (cytoplasm)
   Genes: YND1

16. nucleoside triphosphatase, EC 3.6.1.5
   GTP + H2O => GDP + H+ + phosphate  (cytoplasm)
   Genes: FUN12 or DNM1 or YND1

17. cytidine deaminase (No1)
   cytidine + H+ + H2O + 5.787e-05 prot_A0A1G4MJS2 => ammonium + uridine  (cytoplasm)
   Genes: CDD1

18. uridine hydrolase, EC 3.2.2.3
   H2O + uridine => D-ribose + uracil  (cytoplasm)
   Genes: URH1

19. uridine kinase (ATP:uridine) (arm)
   ATP + uridine => pmet_r_1077  (cytoplasm)
   Genes: DAS2 or URK1

20. uridine kinase (ATP:uridine) (No1)
   pmet_r_1077 + 8.6806e-05 prot_A0A1G4MCK1 => ADP + H+ + UMP  (cytoplasm)
   Genes: DAS2

21. uridine kinase (ATP:uridine) (No2)
   8.6806e-05 prot_A0A1G4M9D1 + pmet_r_1077 => ADP + H+ + UMP  (cytoplasm)
   Genes: URK1

22. uridine kinase (GTP:uridine) (arm)
   GTP + uridine => pmet_r_1078  (cytoplasm)
   Genes: DAS2 or URK1

23. uridine kinase (GTP:uridine) (No1)
   8.6806e-05 prot_A0A1G4MCK1 + pmet_r_1078 => GDP + H+ + UMP  (cytoplasm)
   Genes: DAS2

24. uridine kinase (GTP:uridine) (No2)
   8.6806e-05 prot_A0A1G4M9D1 + pmet_r_1078 => GDP + H+ + UMP  (cytoplasm)
   Genes: URK1

25. cytidine kinase (GTP) (No1)
   cytidine + GTP + 8.6806e-05 prot_A0A1G4M9D1 => CMP + GDP + H+  (cytoplasm)
   Genes: URK1

26. deoxycytidine deaminase (No1)
   deoxycytidine + H+ + H2O + 5.787e-05 prot_A0A1G4MJS2 => 2'-deoxyuridine + ammonium  (cytoplasm)
   Genes: CDD1

27. nucleoside diphosphate kinase (No1)
   ATP + GDP + 1.0522e-06 prot_A0A1G4MJ57 => ADP + GTP  (cytoplasm)
   Genes: YNK1

28. nucleoside-diphosphate kinase (ATP:UDP) (No1)
   ATP + UDP + 1.0522e-06 prot_A0A1G4MJ57 => ADP + UTP  (cytoplasm)
   Genes: YNK1

29. nucleoside triphosphatase, EC 3.6.1.5
   H2O + UTP => H+ + phosphate + UDP  (cytoplasm)
   Genes: YND1

30. CTP synthase (glutamine) (No1)
   ATP + H2O + L-glutamine + UTP + 1.9841e-05 prot_A0A1G4MIK2 => ADP + CTP + 2 H+ + L-glutamate + phosphate  (cytoplasm)
   Genes: URA7

31. nucleoside triphosphatase, EC 3.6.1.5
   CTP + H2O => CDP + H+ + phosphate  (cytoplasm)
   Genes: YND1

32. nucleoside diphosphatase, EC 3.6.1.5
   CDP + H2O => CMP + H+ + phosphate  (cytoplasm)
   Genes: YND1

33. nucleoside diphosphate kinase (No1)
   ATP + CDP + 1.0522e-06 prot_A0A1G4MJ57 => ADP + CTP  (cytoplasm)
   Genes: YNK1

34. ribonucleotide reductase (arm)
   CDP + TRX1 => pmet_r_0976  (cytoplasm)
   Genes: RNR1 or RNR3 or RNR2

35. ribonucleotide reductase (No1)
   0.00095785 prot_A0A1G4MHP5 + pmet_r_0976 => dCDP + H2O + TRX1 disulphide  (cytoplasm)
   Genes: RNR1

36. nucleoside diphosphate kinase (No1)
   ATP + dCDP + 1.0522e-06 prot_A0A1G4MJ57 => ADP + dCTP  (cytoplasm)
   Genes: YNK1

37. dCTP deaminase, EC 3.5.4.12
   dCTP + H+ + H2O => ammonium + dUTP  (cytoplasm)
   Genes: DCD1

38. nucleoside diphosphate kinase (reversible) (No1)
   ADP + dUTP + 2.0886e-05 prot_A0A1G4MJ57 => ATP + dUDP  (cytoplasm)
   Genes: YNK1

39. nucleoside diphosphate kinase (No1)
   ATP + dUDP + 1.0522e-06 prot_A0A1G4MJ57 => ADP + dUTP  (cytoplasm)
   Genes: YNK1

40. ribonucleotide reductase (No2)
   0.00095785 prot_A0A1G4M737 + pmet_r_0976 => dCDP + H2O + TRX1 disulphide  (cytoplasm)
   Genes: RNR2

41. CTP synthase (NH3) (No1)
   ammonium + ATP + UTP + 1.9841e-05 prot_A0A1G4MIK2 => ADP + CTP + 2 H+ + phosphate  (cytoplasm)
   Genes: URA7

42. purine-nucleoside phosphorylase (No1)
   nicotinamide ribose + phosphate + 4.9603e-06 prot_A0A1G4M704 + 4.9603e-06 prot_A0A1G4M7T2 + 4.9603e-06 prot_A0A1G4MGL1 => alpha-D-ribose 1-phosphate(2-) + H+ + nicotinamide  (cytoplasm)
   Genes: URH1 and MEU1 and PNP1

43. guanosine phosphorylase (reversible) (No1)
   alpha-D-ribose 1-phosphate(2-) + guanine + 1.7581e-06 prot_A0A1G4M7T2 => guanosine + phosphate  (cytoplasm)
   Genes: PNP1

44. guanosine phosphorylase (No1)
   guanosine + phosphate + 4.7081e-06 prot_A0A1G4M7T2 => alpha-D-ribose 1-phosphate(2-) + guanine  (cytoplasm)
   Genes: PNP1

45. inosine phosphorylase (reversible) (No1)
   alpha-D-ribose 1-phosphate(2-) + hypoxanthine + 2.1872e-06 prot_A0A1G4M7T2 => inosine + phosphate  (cytoplasm)
   Genes: PNP1

46. inosine phosphorylase (No1)
   inosine + phosphate + 2.3343e-06 prot_A0A1G4M7T2 => alpha-D-ribose 1-phosphate(2-) + hypoxanthine  (cytoplasm)
   Genes: PNP1

47. ribonucleotide reductase (arm)
   ADP + TRX1 => pmet_r_0974  (cytoplasm)
   Genes: RNR1 or RNR3 or RNR2

48. ribonucleotide reductase (No1)
   pmet_r_0974 + 0.00095785 prot_A0A1G4MHP5 => dADP + H2O + TRX1 disulphide  (cytoplasm)
   Genes: RNR1

49. nucleoside diphosphate kinase (No1)
   ATP + dADP + 1.0522e-06 prot_A0A1G4MJ57 => ADP + dATP  (cytoplasm)
   Genes: YNK1

50. ribonucleotide reductase (No2)
   pmet_r_0974 + 0.00095785 prot_A0A1G4M737 => dADP + H2O + TRX1 disulphide  (cytoplasm)
   Genes: RNR2

51. ribonucleotide reductase (arm)
   ADP + TRX1 => pmet_r_0975  (nucleus)
   Genes: RNR1 or RNR3 or RNR2

52. ribonucleotide reductase (No1)
   0.00095785 prot_A0A1G4MHP5 [cytoplasm] + pmet_r_0975 [nucleus] => dADP [nucleus] + H2O [nucleus] + TRX1 disulphide [nucleus]
   Genes: RNR1

53. ribonucleotide reductase (No2)
   0.00095785 prot_A0A1G4M737 [cytoplasm] + pmet_r_0975 [nucleus] => dADP [nucleus] + H2O [nucleus] + TRX1 disulphide [nucleus]
   Genes: RNR2

54. ribonucleotide reductase (arm)
   CDP + TRX1 => pmet_r_0977  (nucleus)
   Genes: RNR1 or RNR3 or RNR2

55. ribonucleotide reductase (No1)
   0.00095785 prot_A0A1G4MHP5 [cytoplasm] + pmet_r_0977 [nucleus] => dCDP [nucleus] + H2O [nucleus] + TRX1 disulphide [nucleus]
   Genes: RNR1

56. ribonucleotide reductase (No2)
   0.00095785 prot_A0A1G4M737 [cytoplasm] + pmet_r_0977 [nucleus] => dCDP [nucleus] + H2O [nucleus] + TRX1 disulphide [nucleus]
   Genes: RNR2

57. ribonucleotide reductase (arm)
   GDP + TRX1 => pmet_r_0978  (cytoplasm)
   Genes: RNR1 or RNR3 or RNR2

58. ribonucleotide reductase (No1)
   0.00095785 prot_A0A1G4MHP5 + pmet_r_0978 => dGDP + H2O + TRX1 disulphide  (cytoplasm)
   Genes: RNR1

59. nucleoside diphosphate kinase (No1)
   ATP + dGDP + 1.0522e-06 prot_A0A1G4MJ57 => ADP + dGTP  (cytoplasm)
   Genes: YNK1

60. ribonucleotide reductase (No2)
   0.00095785 prot_A0A1G4M737 + pmet_r_0978 => dGDP + H2O + TRX1 disulphide  (cytoplasm)
   Genes: RNR2

61. ribonucleotide reductase (arm)
   GDP + TRX1 => pmet_r_0979  (nucleus)
   Genes: RNR1 or RNR3 or RNR2

62. ribonucleotide reductase (No1)
   0.00095785 prot_A0A1G4MHP5 [cytoplasm] + pmet_r_0979 [nucleus] => dGDP [nucleus] + H2O [nucleus] + TRX1 disulphide [nucleus]
   Genes: RNR1

63. ribonucleotide reductase (No2)
   0.00095785 prot_A0A1G4M737 [cytoplasm] + pmet_r_0979 [nucleus] => dGDP [nucleus] + H2O [nucleus] + TRX1 disulphide [nucleus]
   Genes: RNR2

64. UMP kinase (No1)
   ATP [nucleus] + UMP [nucleus] + 1.2801e-06 prot_A0A1G4MAF6 [cytoplasm] => ADP [nucleus] + UDP [nucleus]
   Genes: URA6

65. uridylate kinase (dUMP) (No1)
   ATP [nucleus] + dUMP [nucleus] + 4.7893e-05 prot_A0A1G4MAF6 [cytoplasm] => ADP [nucleus] + dUDP [nucleus]
   Genes: URA6

66. dCMP deaminase, EC 3.5.4.12
   dCMP + H+ + H2O => ammonium + dUMP  (cytoplasm)
   Genes: DCD1

67. thymidylate synthase, EC 2.1.1.45
   5,10-methylenetetrahydrofolate + dUMP => dihydrofolic acid + dTMP  (cytoplasm)
   Genes: CDC21

68. dTMP kinase, EC 2.7.4.9
   ATP + dTMP => ADP + dTDP  (cytoplasm)
   Genes: CDC8

69. nucleoside diphosphate kinase (No1)
   ATP + dTDP + 2.0886e-05 prot_A0A1G4MJ57 => ADP + dTTP  (cytoplasm)
   Genes: YNK1

70. dCMP deaminase (reversible), EC 3.5.4.12
   ammonium + dUMP => dCMP + H+ + H2O  (cytoplasm)
   Genes: DCD1

71. uridylate kinase (dUMP) (No1)
   ATP + dUMP + 4.7893e-05 prot_A0A1G4MAF6 => ADP + dUDP  (cytoplasm)
   Genes: URA6

72. L-allo-threonine dehydrogenase, EC 1.1.1.381
   L-allothreonine + NADP(+) => H+ + L-2-amino-3-oxobutanoate + NADPH  (cytoplasm)
   Genes: YMR226C

73. L-allo-threonine dehydrogenase (reversible), EC 1.1.1.381
   H+ + L-2-amino-3-oxobutanoate + NADPH => L-allothreonine + NADP(+)  (cytoplasm)
   Genes: YMR226C

74. L-serine dehydrogenase, EC 1.1.1.381
   L-serine + NADP(+) => H+ + L-alpha-formylglycine + NADPH  (cytoplasm)
   Genes: YMR226C

75. nucleoside diphosphatase, EC 3.6.1.5
   H2O + IDP => H+ + IMP + phosphate  (cytoplasm)
   Genes: YND1

76. nucleoside triphosphatase, EC 3.6.1.5
   H2O + ITP => H+ + IDP + phosphate  (cytoplasm)
   Genes: YND1

77. nucleoside diphosphate kinase (No1)
   ATP + IDP + 1.0522e-06 prot_A0A1G4MJ57 => ADP + ITP  (cytoplasm)
   Genes: YNK1

78. nucleoside diphosphate kinase (No1)
   ATP + dIDP + 1.0522e-06 prot_A0A1G4MJ57 => ADP + dITP  (cytoplasm)
   Genes: YNK1

79. nucleoside diphosphate kinase (reversible) (No1)
   ADP + dITP + 2.0886e-05 prot_A0A1G4MJ57 => ATP + dIDP  (cytoplasm)
   Genes: YNK1

80. guanosine phosphorylase (No1)
   guanosine [mitochondrion] + phosphate [mitochondrion] + 4.7081e-06 prot_A0A1G4M7T2 [cytoplasm] => alpha-D-ribose 1-phosphate(2-) [mitochondrion] + guanine [mitochondrion]
   Genes: PNP1

81. guanosine phosphorylase (reversible) (No1)
   alpha-D-ribose 1-phosphate(2-) [mitochondrion] + guanine [mitochondrion] + 1.7581e-06 prot_A0A1G4M7T2 [cytoplasm] => guanosine [mitochondrion] + phosphate [mitochondrion]
   Genes: PNP1

Subsystem: Pyrimidine metabolism